Ribosome 30S subunit in Natranaerobius thermophilus JWNM-WN-LF

Genome GCF_000020005.1 (Clostridia); 21 of 21 orthologous groups present.

- RpsA, Ribosomal protein S1 (COG0539): NTHER_RS08275 (WP_012448080.1, 705 aa)
- RpsB, Ribosomal protein S2 (COG0052): NTHER_RS07225 (WP_012447884.1, 232 aa)
- RpsC, Ribosomal protein S3 (COG0092): NTHER_RS01125 (WP_012446688.1, 229 aa)
- RpsD, Ribosomal protein S4 or related protein (COG0522): NTHER_RS01235 (WP_012446710.1, 209 aa)
- RpsE, Ribosomal protein S5 (COG0098): NTHER_RS01180 (WP_012446699.1, 168 aa)
- RpsF, Ribosomal protein S6 (COG0360): NTHER_RS14730 (WP_012449294.1, 96 aa)
- RpsG, Ribosomal protein S7 (COG0049): NTHER_RS01075 (WP_012446679.1, 156 aa)
- RpsH, Ribosomal protein S8 (COG0096): NTHER_RS01165 (WP_012446696.1, 132 aa)
- RpsI, Ribosomal protein S9 (COG0103): NTHER_RS01275 (WP_041366791.1, 130 aa)
- RpsJ, Ribosomal protein S10 (COG0051): NTHER_RS01090 (WP_012446681.1, 103 aa)
- RpsK, Ribosomal protein S11 (COG0100): NTHER_RS01230 (WP_012446709.1, 131 aa)
- RpsL, Ribosomal protein S12 (COG0048): NTHER_RS01070 (WP_012446678.1, 122 aa)
- RpsM, Ribosomal protein S13 (COG0099): NTHER_RS01225 (WP_012446708.1, 121 aa)
- RpsN, Ribosomal protein S14 (COG0199): NTHER_RS01160 (WP_012446695.1, 61 aa)
- RpsO, Ribosomal protein S15P/S13E (COG0184): NTHER_RS07335 (WP_012447906.1, 89 aa)
- RpsP, Ribosomal protein S16 (COG0228): NTHER_RS06930 (WP_012447827.1, 82 aa)
- RpsQ, Ribosomal protein S17 (COG0186): NTHER_RS01140 (WP_012446691.1, 85 aa)
- RpsR, Ribosomal protein S18 (COG0238): NTHER_RS14720 (WP_012449292.1, 74 aa)
- RpsS, Ribosomal protein S19 (COG0185): NTHER_RS01115 (WP_012446686.1, 94 aa)
- RpsT, Ribosomal protein S20 (COG0268): NTHER_RS05950 (WP_012447634.1, 88 aa)
- RpsU, Ribosomal protein S21 (COG0828): NTHER_RS06020 (WP_012447649.1, 57 aa)
